MapMan bin: Coenzyme metabolism > molybdenum cofactor biosynthesis > precursor Z biosynthesis > cyclic pyranopterin monophosphate synthase (CNX2)
Species: Gossypium hirsutum
Database: MapMan bin assignment (PLAZA 5.0)
Identifier: 7.1.1.1
Parent bin: Coenzyme metabolism > molybdenum cofactor biosynthesis > precursor Z biosynthesis

Genes assigned to this bin (2):
- Gohir.A08G008900
- Gohir.D08G018900
